RNA biosynthesis > siRNA biogenesis > DRB4-DRB7 > 1 regulator complex
Arabidopsis thaliana, MapMan bin assignment (Mercator4 X4, Ensembl Plants 39)

Identifier: 15.5.8
Parent bin: RNA biosynthesis > siRNA biogenesis
Child terms with annotated genes: RNA biosynthesis > siRNA biogenesis > DRB4-DRB7 > 1 regulator complex > DRB4 component (1); RNA biosynthesis > siRNA biogenesis > DRB4-DRB7 > 1 regulator complex > DRB7 component (3)

RNA biosynthesis > siRNA biogenesis > DRB4-DRB7 > 1 regulator complex > DRB4 component (1):
DRB4

RNA biosynthesis > siRNA biogenesis > DRB4-DRB7 > 1 regulator complex > DRB7 component (3):
- AT4G00420 (Double-stranded RNA-binding domain (DsRBD)-containing protein)
- DCL4 (dicer-like 4)
- RTL1
